Ligases: forming carbon-sulfur bonds (EC 6.2) in the metabolic network rhea_LEPIN of Leptospira interrogans serogroup Icterohaemorrhagiae serovar Lai (strain 56601)

- succinate--CoA ligase (ADP-forming): succinyl-CoA + ADP + phosphate <=> CoA + ATP + succinate [generic compartment 1]. Genes: LA_1102. EC 6.2.1.5
- succinate--CoA ligase (GDP-forming): GDP + succinyl-CoA + phosphate <=> GTP + CoA + succinate [generic compartment 1]. Genes: LA_1102. EC 6.2.1.4
- acetate--CoA ligase: acetyl-CoA + diphosphate + AMP <=> CoA + ATP + acetate [generic compartment 1]. Genes: LA_4254. EC 6.2.1.1
